Organism: Homo sapiens
Evidence: text mining, prediction, high-throughput screens or automatic expansion of pathway diagrams; not curated as such by hand

Text-mined or predicted regulation:
- PARP3 (Protein mono-ADP-ribosyltransferase PARP3) acts on [this gene product] [Sparser; PMID 23449221]
- Transcription factors without a cited paper, each regulates transcription of [this gene product]: ATF1, ATF4 [JASPAR, ReMap, DoRothEA confidence C]; CEBPA, CTCF, E2F1, EGR1, ETS1, FOXA1, GATA2, GATA3 [PAZAR, DoRothEA confidence D]; CEBPB, SIX5 [ENCODE-proximal]; CEBPG, FOXK2, GATA1, HMBOX1, IRF9, JUNB, MAFG, MEIS2, PBX2, PKNOX1, ZEB2 [ReMap, DoRothEA confidence D]; FOS [JASPAR, PAZAR, DoRothEA confidence C]; SOX6 [ARACNe-GTEx, ReMap, DoRothEA confidence C]
- Phosphorylation at Ser116 by PARP3 [Sparser; PMID 23449221]

Target: APLF
Identifier: Q8IW19
Protein name: Aprataxin and PNK-like factor